KBase model GCF_000263195.1: Citrate cycle (TCA cycle)
Organism: Emticicia oligotrophica DSM 17448
11 reactions and 11 genes.
The model file names no subsystems; reactions are grouped by the subsystem or pathway that their identifiers have in BiGG, VMH, KEGG or MetaCyc, so a group may be only a fragment of its pathway.

reaction | equation | compartment | EC | gene rule | PMID
(S)-malate:NAD+ oxidoreductase | NAD + L-Malate ⇌ NADH + Oxaloacetate + H+ | cytosol | 1.1.1.299, 1.1.1.37 | EMTOL_RS00530 or EMTOL_RS15435 | -
acetyl-CoA:oxaloacetate C-acetyltransferase (thioester-hydrolysing) | H2O + Acetyl-CoA + Oxaloacetate → CoA + H+ + Citrate | cytosol | 2.3.3.1, 2.3.3.16, 2.3.3.3 | EMTOL_RS14965 | -
citrate hydro-lyase (cis-aconitate-forming) | Citrate ⇌ H2O + cis-Aconitate | cytosol | 4.2.1.3, 4.2.1.4 | EMTOL_RS18630 | -
isocitrate hydro-lyase (cis-aconitate-forming) | Isocitrate ⇌ H2O + cis-Aconitate | cytosol | 4.2.1.3 | EMTOL_RS18630 | -
Succinate:CoA ligase (ADP-forming) | ATP + CoA + Succinate ⇌ ADP + Phosphate + Succinyl-CoA | cytosol | 6.2.1.5 | EMTOL_RS17015 and EMTOL_RS04825 | -
succinyl-CoA:enzyme N6-(dihydrolipoyl)lysine S-succinyltransferase | Succinyl-CoA + Dihydrolipoamide ⇌ CoA + S-Succinyldihydrolipoamide | cytosol | 2.3.1.61 | EMTOL_RS03370 | -
3-Carboxy-1-hydroxypropyl-ThPP:lipoamde | Lipoamide + 3-Carboxy-1-hydroxypropyl-ThPP ⇌ TPP + S-Succinyldihydrolipoamide | cytosol | 1.2.4.2 | EMTOL_RS03365 | -
2-Oxoglutarate:Thiamin diphosphate 2-oxidoreductase(decarboxylating | 2-Oxoglutarate + TPP + H+ → CO2 + 3-Carboxy-1-hydroxypropyl-ThPP | cytosol | 1.2.4.2 | EMTOL_RS03365 | -
(S)-malate hydro-lyase (fumarate-forming) | L-Malate ⇌ H2O + Fumarate | cytosol | 4.2.1.2 | EMTOL_RS17055 | -
Isocitrate:NADP+ oxidoreductase (decarboxylating) | NADP + Isocitrate ⇌ NADPH + H+ + Oxalosuccinate | cytosol | 1.1.1.42 | EMTOL_RS08190 and EMTOL_RS03490 | -
oxalosuccinate carboxy-lyase (2-oxoglutarate-forming) | H+ + Oxalosuccinate → CO2 + 2-Oxoglutarate | cytosol | 1.1.1.42, 4.1.1.- | EMTOL_RS08190 and EMTOL_RS03490 | -

Genes: EMTOL_RS08190, EMTOL_RS03490, EMTOL_RS03365, EMTOL_RS03370, EMTOL_RS00530, EMTOL_RS15435, EMTOL_RS17015, EMTOL_RS04825, EMTOL_RS17055, EMTOL_RS18630, EMTOL_RS14965